AGORA2 Acaryochloris marina MBIC11017: Porphyrin and chlorophyll metabolism
Organism: Acaryochloris marina MBIC11017
13 reactions and 10 genes.

- Divinyl chlorophyllide a + H+ + NADPH => Chlorophyllide + NADP+ in the cytosol. chlorophyllide-a:NADP+ oxidoreductase, encoded by Acaryochloris_marina_MBIC11017__.RAST.CDS.2381.
- Chlorophyllide + NADP+ <=> H+ + NADPH + Protochlorophyllide in the cytosol. Chlorophyllide-a:NADP+ 7,8-oxidoreductase, encoded by Acaryochloris_marina_MBIC11017__.RAST.CDS.1169.
- ATP + Reduced ferredoxin + H2O + Protochlorophyllide => ADP + Chlorophyllide + Oxidized ferredoxin + phosphate in the cytosol. ATP-dependent ferredoxin:protochlorophyllide-a 7,8-oxidoreductase, encoded by Acaryochloris_marina_MBIC11017__.RAST.CDS.1422 or Acaryochloris_marina_MBIC11017__.RAST.CDS.1515 or Acaryochloris_marina_MBIC11017__.RAST.CDS.1423.
- Chlorophyllide + Phytyl diphosphate => Chlorophyll a + Diphosphate in the cytosol. chlorophyllide-a:phytyl-diphosphate phytyltransferase, encoded by Acaryochloris_marina_MBIC11017__.RAST.CDS.994.
- Divinyl chlorophyllide a + NADP+ <=> Divinylprotochlorophyllide + H+ + NADPH in the cytosol. chlorophyllide-a:NADP+ 7,8-oxidoreductase, encoded by Acaryochloris_marina_MBIC11017__.RAST.CDS.1169.
- Divinylprotochlorophyllide + H+ + NADPH => NADP+ + Protochlorophyllide in the cytosol. chlorophyllide-a:NADP+ oxidoreductase, encoded by Acaryochloris_marina_MBIC11017__.RAST.CDS.2381.
- S-Adenosyl-L-methionine + Mg-protoporphyrin IX (iMEO21, iAF692) => S-Adenosyl-L-homocysteine + H+ + Mg-Protoporphyrin IX 13-monomethyl ester in the cytosol. S-adenosyl-L-methionine:magnesium-protoporphyrin-IX O-methyltransferase, encoded by Acaryochloris_marina_MBIC11017__.RAST.CDS.3677.
- H2O + Mg-Protoporphyrin IX 13-monomethyl ester + NAD+ <=> H+ + 13(1)-Hydroxy-Mg-protoporphyrin IX 13-monomethyl ester + NADH in the cytosol. Divinylprotochlorophyllide synthesis 1, encoded by Acaryochloris_marina_MBIC11017__.RAST.CDS.1673.
- 13(1)-Hydroxy-Mg-protoporphyrin IX 13-monomethyl ester + NAD+ <=> H+ + NADH + 13(1)-Oxo-Mg-protoporphyrin IX 13-monomethyl ester in the cytosol. Divinylprotochlorophyllide synthesis 2, encoded by Acaryochloris_marina_MBIC11017__.RAST.CDS.1673.
- NAD+ + 13(1)-Oxo-Mg-protoporphyrin IX 13-monomethyl ester => Divinylprotochlorophyllide + H+ + NADH in the cytosol. Divinylprotochlorophyllide synthesis 3, encoded by Acaryochloris_marina_MBIC11017__.RAST.CDS.1673.
- H+ + NADPH + O2 + 13(1)-Oxo-Mg-protoporphyrin IX 13-monomethyl ester => Divinylprotochlorophyllide + 2 H2O + NADP+ in the cytosol. magnesium-protoporphyrin-IX 13-monomethyl ester,NADPH:oxygen oxidoreductase (hydroxylating), encoded by Acaryochloris_marina_MBIC11017__.RAST.CDS.2278 or Acaryochloris_marina_MBIC11017__.RAST.CDS.441.
- H+ + 13(1)-Hydroxy-Mg-protoporphyrin IX 13-monomethyl ester + NADPH + O2 => 2 H2O + NADP+ + 13(1)-Oxo-Mg-protoporphyrin IX 13-monomethyl ester in the cytosol. magnesium-protoporphyrin-IX 13-monomethyl ester,NADPH:oxygen oxidoreductase (hydroxylating), encoded by Acaryochloris_marina_MBIC11017__.RAST.CDS.441 or Acaryochloris_marina_MBIC11017__.RAST.CDS.2278.
- H+ + Mg-Protoporphyrin IX 13-monomethyl ester + NADPH + O2 => H2O + 13(1)-Hydroxy-Mg-protoporphyrin IX 13-monomethyl ester + NADP+ in the cytosol. magnesium-protoporphyrin-IX 13-monomethyl ester,NADPH:oxygen oxidoreductase (hydroxylating), encoded by Acaryochloris_marina_MBIC11017__.RAST.CDS.441 or Acaryochloris_marina_MBIC11017__.RAST.CDS.2278.